# Ethylbenzene degradation - Allobrachymonas wangyanguii
KEGG pathway bwn00642
Organism: Allobrachymonas wangyanguii (Prokaryotes > Bacteria > Betaproteobacteria > Allobrachymonas)
Genes are placed on KEGG's reference pathway by orthology. The organism may not use every step.
Only part of this genome's gene assignments is listed here.
Class: Metabolism > Xenobiotics biodegradation and metabolism

Reactions
- Benzoylacetyl-CoA => Acetyl-CoA + Benzoyl-CoA. Benzoylacetyl-CoA + CoA <=> Benzoyl-CoA + Acetyl-CoA (R05506, EC 2.3.1.16). Catalysed by acetyl-CoA acyltransferase: ACI3EV_11530.
